Urate degradation in Ibidorhyncha struthersii

Class: Purine metabolism. Proteins placed by automatic annotation (unreviewed entries).

Sub-pathway: (S)-allantoin from urate
Step 1 of 3: factor independent urate hydroxylase (EC 1.7.3.3). Genes: Uox (IBISTR_R01551, A0A7K7UAS9)
  urate + O2 + H2O = 5-hydroxyisourate + H2O2 [RHEA:21368]
